Carbapenem biosynthesis - Rhodopirellula sp. P2
KEGG pathway rhoi00332
Organism: Rhodopirellula sp. P2 (Prokaryotes > Bacteria > Planctomycetota > Rhodopirellula)
The steps and any description are KEGG's general ones. This genome's genes are matched to them by orthology.
Only part of this genome's gene assignments is listed here.
Class: Metabolism > Biosynthesis of other secondary metabolites

Reactions
  L-Glutamate => L-Glutamyl 5-phosphate. ATP + L-Glutamate <=> ADP + L-Glutamyl 5-phosphate (R00239, EC 2.7.2.11). Catalysed by glutamate 5-kinase: proB (PSR62_25140).
  L-Glutamyl 5-phosphate => L-Glutamate 5-semialdehyde. L-Glutamate 5-semialdehyde + Orthophosphate + NADP+ <=> L-Glutamyl 5-phosphate + NADPH + H+ (R03313, EC 1.2.1.41). Catalysed by glutamate-5-semialdehyde dehydrogenase: PSR62_08935.
